EMBL GEMs Segniliparus rugosus ATCC BAA 974: Vitamins and Cofactor Biosynthesis
Organism: Segniliparus rugosus ATCC BAA 974
7 reactions and 5 genes.
The model file names no subsystems; reactions are grouped by the subsystem or pathway that their identifiers have in BiGG, VMH, KEGG or MetaCyc, so a group may be only a fragment of its pathway.

reaction | equation | compartment | EC | gene rule | PMID
Acyl Carrier Protein Synthase | CoA + H2O -> 2 H+ + Pantetheine 4'-phosphate + Adenosine 3',5'-bisphosphate | cytosol | 3.6.1.- | WP_021030728.1 | -
Hydroxymethylpyrimidine kinase (CTP) | 4-Amino-5-hydroxymethyl-2-methylpyrimidine + CTP -> 4-Amino-2-methyl-5-phosphomethylpyrimidine + CDP + H+ | cytosol | - | WP_007468308.1 | -
Hydroxymethylpyrimidine kinase (UTP) | 4-Amino-5-hydroxymethyl-2-methylpyrimidine + UTP -> 4-Amino-2-methyl-5-phosphomethylpyrimidine + H+ + UDP | cytosol | - | WP_007468308.1 | -
Hydroxymethylpyrimidine kinase (GTP) | 4-Amino-5-hydroxymethyl-2-methylpyrimidine + GTP -> 4-Amino-2-methyl-5-phosphomethylpyrimidine + GDP + H+ | cytosol | - | WP_007468308.1 | -
2C-methyl-D-erythritol 2,4 cyclodiphosphate dehydratase | 2-C-methyl-D-erythritol 2,4-cyclodiphosphate + H+ + Ferredoxin (reduced form 4:2) -> 1-hydroxy-2-methyl-2-(E)-butenyl 4-diphosphate + H2O + Ferredoxin (oxidized form 4:2) | cytosol | - | WP_007466993.1 | -
Phosphopantothenate-cysteine ligase | D-4'-Phosphopantothenate + CTP + L-Cysteine -> N-((R)-4-Phosphopantothenoyl)-L-cysteine + CDP + H+ + Phosphate | cytosol | 6.3.2.5 | WP_007466949.1 | -
Protoporphyrinogen oxidase (anaerobic, FAD) | 3 FAD + Protoporphyrinogen IX -> 3 FADH2 + Protoporphyrin | cytosol | - | WP_007466858.1 | -